EMBL GEMs Prosthecochloris aestuarii DSM 271, a genome-scale metabolic model of Prosthecochloris aestuarii DSM 271: subsystems with one or two reactions
The model file names no subsystems; reactions are grouped by the subsystem or pathway that their identifiers have in BiGG, VMH, KEGG or MetaCyc, so a group may be only a fragment of its pathway.

- 2-Oxoglutarate + H+ + Isochorismate -> 2-Succinyl-6-hydroxy-2,4-cyclohexadiene-1-carboxylate + CO2 + Pyruvate in the cytosol. 2 succinyl 6 hydroxy 2 4 cyclohexadiene 1 carboxylate synthase (EC 2.2.1.9, 2.5.1.64, 4.1.1.71), encoded by WP_012506423.1.
Subsystem: Ubiquinone and other terpenoid-quinone biosynthesis

- N-Acetyl-D-glucosamine 6-phosphate <-> N-Acetyl-D-glucosamine 1-phosphate in the cytosol. Phosphoacetylglucosamine mutase (EC 5.4.2.3), no gene assigned.
Subsystem: Aminosugars metabolism

- ATP + CoA + Propionate (n-C3:0) -> AMP + Propanoyl-CoA + Diphosphate in the cytosol. Acetyl-CoA synthase (propionate) (EC 6.2.1.17), encoded by WP_012505460.1.
Subsystem: Propanoate metabolism

- Acetyl phosphate + H2O -> Acetate + H+ + Phosphate in the cytosol. Acylphosphatase (2) (EC 3.6.1.7), encoded by WP_012504719.1.
Subsystem: Pyruvate Met

- 5-amino-1-(5-phospho-D-ribosyl)imidazole + CO2 <-> 5-amino-1-(5-phospho-D-ribosyl)imidazole-4-carboxylate + H+ in the cytosol. Phosphoribosylaminoimidazole carboxylase (EC 4.1.1.21), encoded by WP_012505190.1.
Subsystem: IMP Biosynthesis

- Phosphate + Cellobiose <-> D-Glucose 1-phosphate + D-Glucose in the cytosol. Cellobiose phosphorylase (EC 2.4.1.20), no gene assigned.
Subsystem: Cellulose Metabolism

- 2 H+ [cytosol] + 0.5 O2 [cytosol] + Menaquinol 7 [cytosol] -> H2O [cytosol] + 2 H+ [extracellular space] + Menaquinone 7 [cytosol]. Menaquinol oxidase  71 protons, encoded by WP_012506214.1 and WP_012506215.1.
- H+ + NADH + Menaquinone 7 -> NAD+ + Menaquinol 7 in the cytosol. NADH dehydrogenase  Menaquinone 7  no proton, encoded by WP_012505188.1.
Subsystem: Membrane bioenergetics

- DCMP + H+ + H2O <-> DUMP + Ammonium in the cytosol. DCMP deaminase (EC 3.5.4.12), encoded by WP_012505410.1.
Subsystem: Pyrimidine metabolism

- ATP + Deoxyguanosine -> ADP + DGMP + H+ in the cytosol. Deoxyguanosine kinase (EC 2.7.1.113, 2.7.1.145, 2.7.1.74), no gene assigned.
Subsystem: Purine metabolism

- Dihydroneopterin -> Glycolaldehyde + 2 Amino 4 hydroxy 6 hydroxymethyl 7 8 dihydropteridine in the cytosol. Dihydroneopterin aldolase, encoded by WP_012506501.1.
- 4-Aminobenzoate + 2 Amino 4 hydroxy 6 hydroxymethyl 7 8 dihydropteridine -> Dihydropteroate + H2O in the cytosol. Dihydropteroate synthase, no gene assigned.
Subsystem: Folate biosynthesis

- ATP + CoA + Tetradecanoate (n-C14:0) -> AMP + Diphosphate + Tetradecanoyl-CoA (n-C14:0CoA) in the cytosol. Fatty acid  CoA ligase  tetradecanoate, encoded by WP_012505628.1.
Subsystem: Fatty Acid Degradation

- NADP+ + Reduced ferredoxin <-> H+ + NADPH + Oxidized ferredoxin in the cytosol. FRDO (EC 1.18.1.2), encoded by WP_012504889.1 and WP_012504890.1.
Subsystem: Respiratory chain

- Glycine + H+ + Lipoylprotein -> CO2 + S Aminomethyldihydrolipoylprotein in the cytosol. Glycine-cleavage complex (EC 1.4.4.2), encoded by WP_012504767.1 and WP_012505128.1.
Subsystem: Glycine, serine and threonine metabolism

- 5,6,7,8-Tetrahydrofolate + S Aminomethyldihydrolipoylprotein -> 5,10-Methylenetetrahydrofolate + Ammonium + Dihydrolipolprotein in the cytosol. Glycine cleavage complex (EC 2.1.2.10), encoded by WP_012506362.1.
Subsystem: One carbon pool by folate

- 4-Aminobutanoate [cytosol] + L-Glutamate [extracellular space] <-> L-Glutamate [cytosol] + 4-Aminobutanoate [extracellular space]. 4-aminobutyrate/glutamate antiport, no gene assigned.
Subsystem: Putative Transporters

- Glycolate + O2 -> Glyoxylate + Hydrogen peroxide in the cytosol. Glycolate oxidase (EC 1.1.3.15), encoded by WP_012505292.1.
- Glyoxylate + H2O + O2 -> H+ + Hydrogen peroxide + Oxalate in the cytosol. Glyoxylate dehydrogenase (EC 1.2.3.5), encoded by WP_012504978.1.
Subsystem: Glyoxylate and dicarboxylate metabolism

- ATP + (R)-Glycerate -> 3-Phospho-D-glycerate + ADP + H+ in the cytosol. Glycerate kinase (EC 2.7.1.31), no gene assigned.
Subsystem: Glyoxylate Metabolism

- (R)-S-Lactoylglutathione <-> Reduced glutathione + Methylglyoxal in the cytosol. Glyoxalase I; Ni-dependent (EC 4.4.1.5), no gene assigned.
- ATP + D-Ribulose 5-phosphate -> ADP + H+ + D-Ribulose 1,5-bisphosphate in the cytosol. Phosphoribulokinase (EC 2.7.1.19), no gene assigned.
Subsystem: Calvin cycle/Pentose phosphate pathway

- 2 H+ + NADH + Hydroxylamine -> H2O + NAD+ + Ammonium in the cytosol. Hydroxylamine reductase (EC 1.7.99.1), encoded by WP_012505059.1.
- Nitrate + Reduced thioredoxin -> H2O + Nitrite + Oxidized thioredoxin in the cytosol. NTRARz, encoded by WP_012506139.1.
Subsystem: Nitrite metabolism

- CO2 + H2O <-> H+ + Bicarbonate in the cytosol. HCO3 equilibration reaction (EC 4.2.1.1), spontaneous (no gene).
Subsystem: Butanoate metabolism

- Potassium [cytosol] + H+ [extracellular space] -> H+ [cytosol] + Potassium [extracellular space]. Potassium transport out via proton antiport, encoded by WP_012504691.1 or WP_012504692.1 or WP_012504693.1 or WP_012504694.1 or WP_012504696.1 or WP_012504697.1.
Subsystem: Channel-type facilitator

- 2-Methylcitrate <-> Methylisocitrate in the cytosol. Methyl cis aconitase, no gene assigned.
- Beta D glucose 6 phosphate <-> Beta D Glucose 1 phosphate in the cytosol. B phosphoglucomutase (EC 5.4.2.6), no gene assigned.
Subsystem: Carbohydrates and related molecules

- H+ + NADPH + 0.5 O2 -> H2O + NADP+ in the cytosol. Mehler reaction (EC 1.6.3.2), encoded by WP_012504608.1.
Subsystem: Photosynthesis

- Maltose + Phosphate -> D-Glucose + Beta D Glucose 1 phosphate in the cytosol. Maltose phosphorylase (EC 2.4.1.8), encoded by WP_012505499.1.
Subsystem: Starch and sucrose metabolism

- H+ + Ammonia <-> Ammonium in the cytosol. Ammomnium proton dissociation, spontaneous (no gene).
Subsystem: Other

- ATP + H2O -> ADP + H+ + Phosphate in the cytosol. Nucleoside-triphosphatase (ATP) (EC 3.6.4.9), encoded by WP_012505339.1 or WP_012506330.1 or WP_012506404.1.
- ATP + H2O -> ADP + H+ + Phosphate in the cytosol. ATP maintenance requirement (EC 3.6.1.15, 3.6.1.3, 3.6.1.5), spontaneous (no gene).
Subsystem: Biomass and maintenance functions

- 5 H+ + Nitrite + 2 Ferredoxin (reduced form 4:2) -> H2O + 2 Ferredoxin (oxidized form 4:2) + Hydroxylamine in the cytosol. Nitrite Reductase (hydroxylamine forming), no gene assigned.
Subsystem: Nitrate Reduction Pathway

- 2-Oxoglutarate + CoA + H+ + Oxidized ferredoxin -> CO2 + Succinyl-CoA + Reduced ferredoxin in the cytosol. 2-oxoglutarate synthase (rev) (EC 1.2.7.3), no gene assigned.
- NAD+ + Dihydrolipoamide -> H+ + NADH + Lipoamide in the cytosol. Pyruvate dehydrogenase (dihydrolipoamide dehydrogenase) reversible (EC 1.8.1.4), encoded by WP_012505992.1.
Subsystem: TCA cycle

- Phenylacetic acid [extracellular space] <-> Phenylacetic acid [periplasm]. Phenylacetic acid transport via outer membrane porin, encoded by WP_012505192.1 or WP_012506852.1.
Subsystem: Aromatic Acid Breakdown

- H+ + Pyruvate + Lipoamide -> CO2 + S-Acetyldihydrolipoamide in the cytosol. Pyruvate dehydrogenase (lipoamide) (EC 1.2.4.1), encoded by WP_012505992.1.
- CoA + S-Acetyldihydrolipoamide <-> Acetyl-CoA + Dihydrolipoamide in the cytosol. Pyruvate dehydrogenase (dihydrolipoamide) reversible (EC 2.3.1.12), no gene assigned.
Subsystem: Gluconeogenesis

- ATP + Diphosphate -> ADP + Inorganic triphosphate in the cytosol. Polyphosphate kinase, encoded by WP_012505485.1 or WP_012505617.1.
- ATP + Phosphate -> ADP + Diphosphate in the cytosol. Polyphosphate kinase, encoded by WP_012505485.1.
Subsystem: Respiration

- Hydrogen peroxide + Methanol -> Formaldehyde + 2 H2O in the cytosol. Peroxidase (multiple substrates) (EC 1.11.1.7), encoded by WP_012504744.1.
Subsystem: Redox Metabolism

- H2O + Raffinose -> D-Fructose + Melibiose in the periplasm. Raffinose hydrolase (EC 3.2.1.26), no gene assigned.
Subsystem: Alternate Carbon source

- H+ [extracellular space] + Ribitol [extracellular space] -> H+ [cytosol] + Ribitol [cytosol]. Ribitol transport in via proton symporter, no gene assigned.
- NAD+ + Ribitol <-> H+ + NADH + D-Ribulose in the cytosol. Ribitol dehydrogenase (EC 1.1.1.56), encoded by WP_012504810.1.
Subsystem: Pentose and glucuronate interconversions

- ATP + H+ + Sulfate -> Adenosine 5'-phosphosulfate + Diphosphate in the cytosol. Sulfate adenylyltransferase (EC 2.7.7.4), encoded by WP_012506304.1 and WP_012506305.1.
Subsystem: Nucleotides

- H+ [extracellular space] + D-Sorbitol [extracellular space] -> H+ [cytosol] + D-Sorbitol [cytosol]. D sorbitol transport in via proton symport, no gene assigned.
Subsystem: Secondary transporters

- 4 H+ + Succinyl-CoA + Benzoate <-> Succinate + Benzoyl-CoA in the cytosol. Succinyl:benzoate CoA transferase, encoded by WP_012506785.1.
- 4-Hydroxybenzoate + Succinyl-CoA <-> Succinate + 4 hydroxybenoyl CoA in the cytosol. Succinyl:4-hydroxybenzoate CoA transferase, encoded by WP_012506785.1.
Subsystem: Aromatic Compound degradation

- 5 H+ + 3 NADPH + Sulfite -> 3 H2O + Hydrogen sulfide + 3 NADP+ in the cytosol. Sulfite reductase (NADPH2) (EC 1.8.1.2), no gene assigned.
Subsystem: Sulfur metabolism

- 8 H+ + Sulfite + 6 Reduced ferredoxin -> 3 H2O + Hydrogen sulfide + 6 Oxidized ferredoxin in the cytosol. Ferredoxin-sulfite reductase (EC 1.8.7.1), no gene assigned.
Subsystem: Sulfur Cysteine and methionine metabolism

- DTDP-L-rhamnose + NADP+ <-> DTDP-4-dehydro-6-deoxy-L-mannose + H+ + NADPH in the cytosol. DTDP-4-dehydrorhamnose reductase (EC 1.1.1.133), encoded by WP_012506275.1.
Subsystem: Lipopolysaccharide biosynthesis

- Hydrogen peroxide + Reduced thioredoxin -> 2 H2O + Oxidized thioredoxin in the cytosol. Hydrogen peroxide reductase (thioredoxin) (EC 1.11.1.16), encoded by (WP_012505359.1 and WP_012505502.1) or (WP_012505359.1 and WP_012505763.1).
Subsystem: Cofactor and Prosthetic Group Metabolism

- L-Allo-threonine -> Acetaldehyde + Glycine in the cytosol. L-allo-Threonine Aldolase (EC 4.1.2.5), encoded by WP_012505177.1.
- L-Threonine -> Acetaldehyde + Glycine in the cytosol. Threonine aldolase (EC 4.1.2.5), encoded by WP_012505177.1.
Subsystem: Glycine, serine, alanine, and threonine metabolism

- H2O + Thiamin -> 4-Amino-5-hydroxymethyl-2-methylpyrimidine + 4-Methyl-5-(2-hydroxyethyl)-thiazole + H+ in the cytosol. Thiaminase (EC 3.5.99.2), no gene assigned.
Subsystem: Thiamine metabolism

- 2-Oxoglutarate + L-Tryptophan <-> L-Glutamate + Indolepyruvate in the cytosol. Tryptophan transaminase (EC 2.6.1.27), encoded by WP_012506055.1.
Subsystem: Tryptophan metabolism